Organism: Thermobacillus composti KWC4, genome GCF_000227705.2 (Bacilli); 11 of 11 orthologous groups of one pathway present.

- MurA, UDP-N-acetylglucosamine enolpyruvyl transferase (COG0766; EC 2.5.1.7): THECO_RS11285 (WP_015255170.1, 427 aa), THECO_RS17195 (WP_015256292.1, 419 aa), THECO_RS18690 (WP_015256569.1, 463 aa)
  phosphoenolpyruvate + UDP-N-acetyl-alpha-D-glucosamine = UDP-N-acetyl-3-O-(1-carboxyvinyl)-alpha-D-glucosamine + phosphate
- MurB, UDP-N-acetylmuramate dehydrogenase (COG0812; 1.3.1.98): THECO_RS11290 (WP_015255171.1, 301 aa)
  UDP-N-acetyl-alpha-D-muramate + NADP(+) = UDP-N-acetyl-3-O-(1-carboxyvinyl)-alpha-D-glucosamine + NADPH + H(+)
- MurC, UDP-N-acetylmuramate-alanine ligase (COG0773; EC 6.3.2.8): THECO_RS12455 (WP_015255405.1, 465 aa)
  UDP-N-acetyl-alpha-D-muramate + L-alanine + ATP = UDP-N-acetyl-alpha-D-muramoyl-L-alanine + ADP + phosphate + H(+)
- MurD, UDP-N-acetylmuramoylalanine-D-glutamate ligase (COG0771; EC 6.3.2.9): THECO_RS11305 (WP_015255174.1, 473 aa)
  UDP-N-acetyl-alpha-D-muramoyl-L-alanine + D-glutamate + ATP = UDP-N-acetyl-alpha-D-muramoyl-L-alanyl-D-glutamate + ADP + phosphate + H(+)
- MurE, UDP-N-acetylmuramyl tripeptide synthase (COG0769; EC 6.3.2.13): THECO_RS11320 (WP_015255177.1, 494 aa)
  UDP-N-acetyl-alpha-D-muramoyl-L-alanyl-D-glutamate + meso-2,6-diaminopimelate + ATP = UDP-N-acetyl-alpha-D-muramoyl-L-alanyl-gamma-D-glutamyl-meso-2,6-diaminopimelate + ADP + phosphate + H(+)
- MurF, UDP-N-acetylmuramyl pentapeptide synthase (COG0770; EC 6.3.2.10): THECO_RS11315 (WP_015255176.1, 470 aa)
  UDP-N-acetyl-alpha-D-muramoyl-L-alanyl-gamma-D-glutamyl-L-lysine + D-alanyl-D-alanine + ATP = UDP-N-acetyl-alpha-D-muramoyl-L-alanyl-gamma-D-glutamyl-L-lysyl-D-alanyl-D-alanine + ADP + phosphate + H(+)
- Rfe, UDP-N-acetylmuramyl pentapeptide phosphotransferase/UDP-N-acetylglucosamine-1-phosphate transferase (COG0472; EC 2.7.8.13): THECO_RS03005 (WP_015253592.1, 322 aa), THECO_RS11310 (WP_015255175.1, 320 aa), THECO_RS17095 (WP_041853974.1, 318 aa), THECO_RS18610 (WP_041853991.1, 378 aa)
  UDP-N-acetyl-alpha-D-muramoyl-L-alanyl-gamma-D-glutamyl-L-lysyl-D-alanyl-D-alanine + di-trans,octa-cis-undecaprenyl phosphate = Mur2Ac(oyl-L-Ala-gamma-D-Glu-L-Lys-D-Ala-D-Ala)-di-trans,octa-cis-undecaprenyl diphosphate + UMP
- MurG, UDP-N-acetylglucosamine:LPS N-acetylglucosamine transferase (COG0707; EC 2.4.1.227): THECO_RS11295 (WP_015255172.1, 372 aa), THECO_RS15350 (WP_015255948.1, 374 aa)
  Mur2Ac(oyl-L-Ala-gamma-D-Glu-L-Lys-D-Ala-D-Ala)-di-trans,octa-cis-undecaprenyl diphosphate + UDP-N-acetyl-alpha-D-glucosamine = beta-D-GlcNAc-(1->4)-Mur2Ac(oyl-L-Ala-gamma-D-Glu-L-Lys-D-Ala-D-Ala)-di-trans,octa-cis-undecaprenyl diphosphate + UDP + H(+)
- MurI, Glutamate racemase (COG0796; EC 5.1.1.3): THECO_RS06770 (WP_015254301.1, 269 aa), THECO_RS17380 (WP_041853977.1, 256 aa)
  L-glutamate = D-glutamate
- DdlA, D-alanine-D-alanine ligase (COG1181; EC 6.3.2.4): THECO_RS14700 (WP_015255827.1, 386 aa)
  2 D-alanine + ATP = D-alanyl-D-alanine + ADP + phosphate + H(+)
- Alr, Alanine racemase (COG0787; EC 5.1.1.1): THECO_RS14235 (WP_015255738.1, 392 aa)
  L-alanine = D-alanine

Pathway or system: Mureine biosynthesis.
